A KEGG organism pathway
Organism: Hirundo rustica (Barn swallow) (Eukaryotes > Animals > Birds > Passeriformes)
Projected from a reference pathway through KEGG orthologs, so not all of it need apply to this organism.

Genes:
DAG1 (120758237): dystroglycan 1 [K06265]
TFRC (120756927): transferrin receptor protein 1 isoform X1 [K06503]
LAMP1 (120765088): lysosome-associated membrane glycoprotein 1 [K06528]
LAMP2 (120765105): lysosome-associated membrane glycoprotein 2 isoform X1 [K06528]
NRP2 (120755359): neuropilin-2 isoform X1 [K06819]
MYH9 (120752177): myosin-9 [K10352]
MYH11 (120759740): myosin-11 isoform X1 [K10352]
MYH10 (120760999): myosin-10 isoform X1 [K10352]
PCDH9 (120748499): protocadherin-9 isoform X1 [K16498]
PCDH20 (120748743): protocadherin-20 [K16498]
PCDH7 (120752723): LOW QUALITY PROTEIN: protocadherin-7 [K16498]
PCDH1 (120759062): protocadherin-1 isoform X1 [K16498]
120764997: LOW QUALITY PROTEIN: protocadherin-11 X-linked-like [K16498]
120765753: protocadherin-11 X-linked isoform X1 [K16498]

Name of this pathway: Virion - Lassa virus and SFTS virus - Hirundo rustica (Barn swallow)
KEGG pathway hrt03273
Class: Genetic Information Processing > Information processing in viruses
